Ribosome 30S subunit in Rubripirellula lacrimiformis K22.7

Genome GCF_007741535.1 (Planctomycetota); 20 of 21 orthologous groups present.

- RpsA, Ribosomal protein S1 (COG0539): K227x_RS08295 (WP_145169083.1, 594 aa), K227x_RS19270 (WP_145172059.1, 581 aa)
- RpsB, Ribosomal protein S2 (COG0052): K227x_RS20150 (WP_145172336.1, 252 aa)
- RpsC, Ribosomal protein S3 (COG0092): K227x_RS23085 (WP_145178344.1, 236 aa)
- RpsD, Ribosomal protein S4 or related protein (COG0522): K227x_RS00290 (WP_145167435.1, 202 aa)
- RpsE, Ribosomal protein S5 (COG0098): K227x_RS23030 (WP_145173390.1, 156 aa)
- RpsF, Ribosomal protein S6 (COG0360): K227x_RS07155 (WP_145168893.1, 139 aa)
- RpsG, Ribosomal protein S7 (COG0049): K227x_RS22385 (WP_145173088.1, 158 aa)
- RpsH, Ribosomal protein S8 (COG0096): K227x_RS23045 (WP_246146875.1, 133 aa)
- RpsI, Ribosomal protein S9 (COG0103): K227x_RS27915 (WP_145175819.1, 137 aa)
- RpsJ, Ribosomal protein S10 (COG0051): K227x_RS23120 (WP_145173442.1, 108 aa)
- RpsK, Ribosomal protein S11 (COG0100): K227x_RS05915 (WP_145168674.1, 127 aa)
- RpsL, Ribosomal protein S12 (COG0048): K227x_RS22390 (WP_145173091.1, 122 aa)
- RpsM, Ribosomal protein S13 (COG0099): K227x_RS05910 (WP_218933795.1, 127 aa)
- RpsN, Ribosomal protein S14 (COG0199): K227x_RS23050 (WP_145173403.1, 61 aa)
- RpsO, Ribosomal protein S15P/S13E (COG0184): K227x_RS26235 (WP_145174985.1, 89 aa)
- RpsP, Ribosomal protein S16 (COG0228): K227x_RS31500 (WP_145168196.1, 142 aa)
- RpsR, Ribosomal protein S18 (COG0238): K227x_RS31135 (WP_246146742.1, 92 aa)
- RpsS, Ribosomal protein S19 (COG0185): K227x_RS23095 (WP_145173427.1, 90 aa)
- RpsT, Ribosomal protein S20 (COG0268): K227x_RS03080 (WP_145168023.1, 88 aa)
- RpsU, Ribosomal protein S21 (COG0828): K227x_RS12680 (WP_145169923.1, 64 aa)
Not found in this genome: RpsQ (COG0186)
